L-histidine biosynthesis in Caldicellulosiruptor kronotskyensis 2002

Class: Amino-acid biosynthesis. Proteins placed by automatic annotation (unreviewed entries).

Sub-pathway: L-histidine from 5-phospho-alpha-D-ribose 1-diphosphate
Step 1 of 9: ATP phosphoribosyltransferase (EC 2.4.2.17). Genes: hisG (Calkro_1231, E4SBG9)
  1-(5-phospho-beta-D-ribosyl)-ATP + diphosphate = 5-phospho-alpha-D-ribose 1-diphosphate + ATP [RHEA:18473]
Step 3 of 9: phosphoribosyl-AMP cyclohydrolase (EC 3.5.4.19); phosphoribosyl-ATP diphosphatase (EC 3.6.1.31). Genes: hisI (Calkro_1238, E4SBH6)
  1-(5-phospho-beta-D-ribosyl)-5'-AMP + H2O = 1-(5-phospho-beta-D-ribosyl)-5-[(5-phospho-beta-D-ribosylamino)methylideneamino]imidazole-4-carboxamide [RHEA:20049]
  1-(5-phospho-beta-D-ribosyl)-ATP + H2O = 1-(5-phospho-beta-D-ribosyl)-5'-AMP + diphosphate + H(+) [RHEA:22828]
Step 4 of 9: 1-(5-phosphoribosyl)-5-[(5-phosphoribosylamino)methylideneamino]imidazole-4-carboxamide isomerase (EC 5.3.1.16). Genes: hisA (Calkro_1236, E4SBH4)
  1-(5-phospho-beta-D-ribosyl)-5-[(5-phospho-beta-D-ribosylamino)methylideneamino]imidazole-4-carboxamide = 5-[(5-phospho-1-deoxy-D-ribulos-1-ylimino)methylamino]-1-(5-phospho-beta-D-ribosyl)imidazole-4-carboxamide [RHEA:15469]
Step 5 of 9: imidazole glycerol-phosphate synthase (EC 4.3.2.10). Genes: hisF (Calkro_1237, E4SBH5)
  5-[(5-phospho-1-deoxy-D-ribulos-1-ylimino)methylamino]-1-(5-phospho-beta-D-ribosyl)imidazole-4-carboxamide + L-glutamine = D-erythro-1-(imidazol-4-yl)glycerol 3-phosphate + 5-amino-1-(5-phospho-beta-D-ribosyl)imidazole-4-carboxamide + L-glutamate + H(+) [RHEA:24793]
Step 5 of 9: imidazole glycerol-phosphate synthase (EC 4.3.2.10); glutaminase (EC 3.5.1.2). Genes: hisH (Calkro_1235, E4SBH3)
  5-[(5-phospho-1-deoxy-D-ribulos-1-ylimino)methylamino]-1-(5-phospho-beta-D-ribosyl)imidazole-4-carboxamide + L-glutamine = D-erythro-1-(imidazol-4-yl)glycerol 3-phosphate + 5-amino-1-(5-phospho-beta-D-ribosyl)imidazole-4-carboxamide + L-glutamate + H(+) [RHEA:24793]
  L-glutamine + H2O = L-glutamate + NH4(+) [RHEA:15889]
Step 6 of 9: imidazoleglycerol-phosphate dehydratase (EC 4.2.1.19). Genes: hisB (Calkro_1234, E4SBH2)
  D-erythro-1-(imidazol-4-yl)glycerol 3-phosphate = 3-(imidazol-4-yl)-2-oxopropyl phosphate + H2O [RHEA:11040]
Step 7 of 9: histidinol-phosphate transaminase (EC 2.6.1.9). Genes: hisC (Calkro_1233, E4SBH1), hisC (Calkro_1807, E4SFX8)
  L-histidinol phosphate + 2-oxoglutarate = 3-(imidazol-4-yl)-2-oxopropyl phosphate + L-glutamate [RHEA:23744]
Step 8 of 9: histidinol-phosphatase (EC 3.1.3.15). Genes: Calkro_1004 (E4SB93)
  L-histidinol phosphate + H2O = L-histidinol + phosphate [RHEA:14465]
Step 9 of 9: histidinol dehydrogenase (EC 1.1.1.23). Genes: hisD (Calkro_1232, E4SBH0)
  L-histidinol + 2 NAD(+) + H2O = L-histidine + 2 NADH + 3 H(+) [RHEA:20641]

Not placed at a step:
Other members. Genes: hisZ (Calkro_1230, E4SBG8)
